Thiamine metabolism in Fusarium fujikuroi
Subsystem of Fusarium_fujikuroi_gca_900096505.version_1-O--86.3471133838301 (zoey-rw/soil_microbe_GEMs), a genome-scale metabolic model of Fusarium fujikuroi. It holds 3 reactions and 1 gene.
The model file names no subsystems; reactions are grouped by the subsystem or pathway that their identifiers have in BiGG, VMH, KEGG or MetaCyc, so a group may be only a fragment of its pathway.

- ATP(4-) + thiamine(1+) -> ADP(3-) + H+ + thiamine(+) monophosphate(2-) in the cytosol. ATP:thiamine phosphotransferase (2.7.1.89), no gene assigned.
- ATP(4-) + thiamine(+) monophosphate(2-) -> ADP(3-) + thiamine(+) diphosphate(3-) in the cytosol. ATP:thiamin-phosphate phosphotransferase (2.7.4.16), no gene assigned.
- ATP(4-) + thiamine(+) diphosphate(3-) -> ADP(3-) + thiamine(+) triphosphate(4-) in the cytosol. ATP:thiamine-diphosphate phosphotransferase (2.7.4.15|2.7.6.2), encoded by SCV43397.